Organism: Balaenoptera physalus. Proteins placed by automatic annotation (unreviewed entries).

Sub-pathway: N-formimidoyl-L-glutamate from L-histidine
Step 1 of 3: histidine ammonia-lyase (EC 4.3.1.3). Genes: E2I00_016549 (A0A6A1QCL1)
  L-histidine = trans-urocanate + NH4(+) [RHEA:21232]
Step 3 of 3: imidazolonepropionase (EC 3.5.2.7). Genes: E2I00_016551 (A0A6A1QBW4)
  4-imidazolone-5-propanoate + H2O = N-formimidoyl-L-glutamate [RHEA:23660]

Not placed at a step:
Other members. Genes: E2I00_014173 (A0A6A1Q4A9)

Pathway: L-histidine degradation into L-glutamate (amino-acid degradation) in Balaenoptera physalus.
